Organism: Oryza sativa ssp. indica
Source: MapMan bin assignment (PLAZA 5.0)

Genes assigned to this bin (3):
- OsR498G0408377200.01
- OsR498G0511225600.01
- OsR498G1120125900.01

MapMan bin: Vesicle trafficking > Golgi-ER retrograde trafficking > protein cargo receptor activities > K/HDEL-signature cargo receptor (ERD2)
Identifier: 22.2.2.4
Parent bin: Vesicle trafficking > Golgi-ER retrograde trafficking > protein cargo receptor activities
